One subsystem of 1389922.10 (emmamglass/ProbioticsAndWomensHealth), a genome-scale metabolic model of Achromobacter mucicolens: 3 reactions and 3 genes.
The model file names no subsystems; reactions are grouped by the subsystem or pathway that their identifiers have in BiGG, VMH, KEGG or MetaCyc, so a group may be only a fragment of its pathway.
The model names genes by KEGG entries, such as srn:A4G23_05119. These are probably homologs, not this organism's own genes.

- 2'''-N-Acetyl-6'''-deamino-6'''-hydroxyneomycin C + H2O <-> 6'''-Deamino-6'''-hydroxyneomycin C + Acetate in the cytosol. 2'''-N-acetyl-6'''-deamino-6'''-hydroxyneomycin C acetylhydrolase (EC 3.5.1.-, 3.5.1.113), encoded by srn:A4G23_05119.
- 2'-N-Acetylparomamine + H2O <-> Paromamine + Acetate in the cytosol. 2'-N-acetylparomamine acetylhydrolase (EC 3.5.1.-, 3.5.1.112), encoded by srn:A4G23_05119.
- NADPH + FMN + H+ <-> NADP + FMNH2 in the cytosol. FMN reductase (EC 1.5.1.-, 1.5.1.29, 1.5.1.38), encoded by jaz:YQ44_26640 or ava:Ava_2443.

Genes: srn:A4G23_05119, jaz:YQ44_26640, ava:Ava_2443

Subsystem: Butirosin and neomycin biosynthesis